Glycine biosynthesis in Tenderia electrophaga (SeqCode)

Class: Amino-acid biosynthesis. Proteins placed by automatic annotation (unreviewed entries).

Sub-pathway: glycine from L-serine
Step 1 of 1: glycine hydroxymethyltransferase (EC 2.1.2.1). Genes: glyA (Tel_01175, A0A0S2T9R7)
  (6R)-5,10-methylene-5,6,7,8-tetrahydrofolate + glycine + H2O = (6S)-5,6,7,8-tetrahydrofolate + L-serine [RHEA:15481]
